Hexose metabolism in Cariama cristata

Class: Carbohydrate metabolism. Proteins placed by automatic annotation (unreviewed entries).

Member: aldose 1-epimerase (EC 5.1.3.3). Genes: N322_11649 (A0A091N2D1)
  alpha-D-glucose = beta-D-glucose [RHEA:10264]
  alpha-D-galactose = beta-D-galactose [RHEA:28675]
Member: hexokinase (EC 2.7.1.1); glucokinase (EC 2.7.1.2). Genes: N322_01379 (A0A091LQV2), N322_07182 (A0A091MBS8), N322_06993 (A0A091MNE4)
  D-glucose + ATP = D-glucose 6-phosphate + ADP + H(+) [RHEA:17825]
  a D-hexose + ATP = a D-hexose 6-phosphate + ADP + H(+) [RHEA:22740]
  D-fructose + ATP = D-fructose 6-phosphate + ADP + H(+) [RHEA:16125]
